One subsystem of Gut microbiome atlas model msp_0462, a genome-scale metabolic model of unclassified Ruminococcaceae (metagenomic species pangenome msp_0462): 6 reactions.
The model file names no subsystems; reactions are grouped by the subsystem or pathway that their identifiers have in BiGG, VMH, KEGG or MetaCyc, so a group may be only a fragment of its pathway.

- Ribose 1-phosphate <=> ribose-5-phosphate in the cytosol. D-Ribose 1,5-phosphomutase (EC 5.4.2.2, 5.4.2.7), no gene assigned.
- ATP + ribose-5-phosphate => AMP + PRPP in the cytosol. ATP:D-ribose-5-phosphate pyrophosphotransferase (EC 2.7.6.1), no gene assigned.
- ribose-5-phosphate <=> D-Ribulose5-phosphate in the cytosol. D-Ribose-5-phosphate ketol-isomerase (EC 5.3.1.6), no gene assigned.
- D-Ribulose5-phosphate <=> D-Xylulose5-phosphate in the cytosol. D-Ribulose-5-phosphate 3-epimerase (EC 5.1.3.1), no gene assigned.
- Glyceraldehyde3-phosphate + Sedoheptulose7-phosphate => ribose-5-phosphate + D-Xylulose5-phosphate in the cytosol. Sedoheptulose-7-phosphate:D-glyceraldehyde-3-phosphate (EC 2.2.1.1), no gene assigned.
- deoxyribose-1-phosphate <=> deoxyribose-5-phosphate in the cytosol. 2-Deoxy-D-ribose 1-phosphate 1,5-phosphomutase (EC 5.4.2.7), no gene assigned.

Subsystem: Pentose phosphate pathway